# RNA biosynthesis > RNA polymerase I-dependent transcription > CCG-interacting transcriptional regulator (CBP)

Organism: Aegilops tauschii
Source: MapMan bin assignment (PLAZA 5.0)

Genes assigned to this bin (1):
- AET5Gv20929500

Identifier: 15.2.4
Parent bin: RNA biosynthesis > RNA polymerase I-dependent transcription
